# Glycosaminoglycan biosynthesis - keratan sulfate - Nannospalax galili (Upper Galilee mountains blind mole rat)
KEGG pathway ngi00533
Organism: Nannospalax galili (Upper Galilee mountains blind mole rat) (Eukaryotes > Animals > Mammals > Rodents)
Projected from a reference pathway through KEGG orthologs, so not all of it need apply to this organism.
Class: Metabolism > Glycan biosynthesis and metabolism

[Genes]
- Fut8 (103749280): fucosyltransferase 8 [K00717; EC 2.4.1.68]
- B3gnt2 (103743255): UDP-GlcNAc:betaGal beta-1,3-N-acetylglucosaminyltransferase 2 [K00741; EC 2.4.1.149]
- St3gal1 (103728440): ST3 beta-galactoside alpha-2,3-sialyltransferase 1 [K00780; EC 2.4.3.2, 2.4.3.4]
- St3gal3 (103743864): ST3 beta-galactoside alpha-2,3-sialyltransferase 3 [K00781; EC 2.4.3.6]
- Chst1 (103751543): carbohydrate sulfotransferase 1 [K01022; EC 2.8.2.21]
- St3gal2 (103725685): ST3 beta-galactoside alpha-2,3-sialyltransferase 2 [K03368; EC 2.4.3.2, 2.4.3.4]
- Chst2 (103748360): carbohydrate 6-sulfotransferase 2 [K04745; EC 2.8.2.-]
- Chst4 (103735646): carbohydrate 6-sulfotransferase 4 [K04746; EC 2.8.2.-]
- B4galt1 (103741594): beta-1,4-galactosyltransferase 1 [K07966; EC 2.4.1.22, 2.4.1.90, 2.4.1.38, 2.4.1.-]
- B4galt2 (103743868): beta-1,4-galactosyltransferase 2 [K07967; EC 2.4.1.22, 2.4.1.90, 2.4.1.38, 2.4.1.-]
- B4galt3 (103745954): beta-1,4-galactosyltransferase 3 [K07968; EC 2.4.1.90, 2.4.1.38, 2.4.1.-]
- B4galt4 (103741937): beta-1,4-galactosyltransferase 4 [K07969; EC 2.4.1.90, 2.4.1.275, 2.4.1.-]
- B3gnt7 (103738208): beta-1,3-N-acetylglucosaminyltransferase 7 [K09664; EC 2.4.1.-]
- Chst6 (103725663): carbohydrate 6-sulfotransferase 6 [K09671; EC 2.8.2.-]
